Planktothrix_rubescens_NIVA-CYA_407_net_KBase_model (jackmeersman/ComputationalBiologyResearch): Biotin metabolism
Organism: Planktothrix rubescens
4 reactions and 5 genes.
The model file names no subsystems; reactions are grouped by the subsystem or pathway that their identifiers have in BiGG, VMH, KEGG or MetaCyc, so a group may be only a fragment of its pathway.

reaction | equation | compartment | EC | gene rule | PMID
Biotinyl-5'-AMP:apo-[carboxylase] ligase (AMP-forming) | Biotinyl-5-AMP + Apo-[carboxylase] ⇌ AMP + H+ + Holo-[carboxylase] | cytosol_0 | 6.3.4.10, 6.3.4.11, 6.3.4.15 | kb|g.208432.CDS.201 | -
Biotin:CoA ligase (AMP-forming) | PPi + Biotinyl-5-AMP → ATP + BIOT | cytosol_0 | 6.2.1.11, 6.3.4.10, 6.3.4.11 | ((kb|g.208432.CDS.1706)) or ((kb|g.208432.CDS.201)) | -
7,8-Diaminononanoate:carbon-dioxide cyclo-ligase | ATP + CO2 + 7-8-Diaminononanoate → ADP + Phosphate + 3 H+ + Dethiobiotin | cytosol_0 | 6.3.3.3 | kb|g.208432.CDS.4062 or kb|g.208432.CDS.192 | -
6 Carboxyhexanoyl CoA L alanine C carboxyhexanoyltransferase decarboxylating | L-Alanine + H+ + Pimeloyl-CoA → CoA + CO2 + 8-Amino-7-oxononanoate | cytosol_0 | 2.3.1.47 | kb|g.208432.CDS.1832 | -

Genes: kb|g.208432.CDS.201, kb|g.208432.CDS.1706, kb|g.208432.CDS.4062, kb|g.208432.CDS.192, kb|g.208432.CDS.1832